INO80: predicted functional interactions
Reactome functional interaction network. Organism: Homo sapiens.

- INO80 has a predicted functional interaction (classifier score) with ACTL6B (0.89), CHD1 (0.90), ELF2 (0.88), FANCM (0.92), GTF2I (0.88), H3-3A (0.89), HERC2 (0.90), PARP1 (0.88), POLR1A (0.94), POU5F1 (0.91), RACK1 (0.89), RPA1 (0.89), RUVBL2 (0.96), SMARCA4 (0.90), SMARCA5 (0.92), SMARCAD1 (0.89), TUBA1B (0.88).